Organism: Antarcticibacterium flavum JB01H24, genome GCF_006159205.1 (Bacteroidota); 3 of 8 orthologous groups of one pathway present.

- PlsC, 1-acyl-sn-glycerol-3-phosphate acyltransferase (COG0204; EC 2.3.1.51): FHG64_RS00160 (WP_139064550.1, 179 aa), FHG64_RS08805 (WP_139066048.1, 243 aa), FHG64_RS09250 (WP_139066131.1, 246 aa), FHG64_RS11125 (WP_139067953.1, 380 aa), FHG64_RS18355 (WP_139067744.1, 267 aa)
- Psd, Phosphatidylserine decarboxylase (COG0688; EC 4.1.1.65): FHG64_RS13870 (WP_139066964.1, 217 aa)
- PgpB, Membrane-associated phospholipid phosphatase (COG0671; EC 3.1.3.27): FHG64_RS01605 (WP_139064772.1, 248 aa), FHG64_RS04780 (WP_139065350.1, 191 aa)
Not found in this genome: PlsB (COG2937), CdsA (COG0575), Cls (COG1502), PgsA (COG0558), PgpA (COG1267)

Pathway or system: Phospholipid biosynthesis.
